Oxidative Phosphorylation in Kordiimonas lipolytica M41
Subsystem of EMBL GEMs Kordiimonas lipolytica M41, a genome-scale metabolic model of Kordiimonas lipolytica M41. It holds 23 reactions and 25 genes.
The model file names no subsystems; reactions are grouped by the subsystem or pathway that their identifiers have in BiGG, VMH, KEGG or MetaCyc, so a group may be only a fragment of its pathway.

- Formate [cytosol] + 3 H+ [cytosol] + Ubiquinone-8 [cytosol] → CO2 [cytosol] + Ubiquinol-8 [cytosol] + 2 H+ [extracellular space]. Formate dehydrogenase (quinone-8: 2 protons) (EC 1.2.2.1), encoded by WP_068152645.1.
- Glycerol 3-phosphate + Ubiquinone-8 → Dihydroxyacetone phosphate + Ubiquinol-8 in the cytosol. Glycerol-3-phosphate dehydrogenase (ubiquinone-8), encoded by WP_068146721.1.
- 2 H+ [cytosol] + H2 [cytosol] + Ubiquinone-8 [cytosol] → Ubiquinol-8 [cytosol] + 2 H+ [extracellular space]. Hydrogenase (ubiquinone-8: 2 protons), encoded by WP_068148924.1 and WP_068148926.1 and WP_068148930.1.
- 2 H+ [cytosol] + H2 [cytosol] + Ubiquinone-8 [cytosol] → Ubiquinol-8 [cytosol] + 2 H+ [periplasm]. Hydrogenase (ubiquinone-8: 2 protons) (periplasm), encoded by WP_068148924.1 and WP_068148926.1 and WP_068148930.1.
- L-Lactate + Ubiquinone-8 → Pyruvate + Ubiquinol-8 in the cytosol. L-Lactate dehydrogenase (ubiquinone) (EC 1.1.2.3), encoded by WP_082720088.1.
- H+ + Nicotinamide adenine dinucleotide - reduced + Ubiquinone-8 → Nicotinamide adenine dinucleotide + Ubiquinol-8 in the cytosol. NADH dehydrogenase (ubiquinone-8 ), encoded by WP_068149382.1.
- H+ + Nicotinamide adenine dinucleotide phosphate - reduced + Ubiquinone-8 → Nicotinamide adenine dinucleotide phosphate + Ubiquinol-8 in the cytosol. NADPH Quinone Reductase (Ubiquinone-8), encoded by WP_068148181.1.
- Nicotinamide adenine dinucleotide + Nicotinamide adenine dinucleotide phosphate - reduced → Nicotinamide adenine dinucleotide - reduced + Nicotinamide adenine dinucleotide phosphate in the cytosol. NAD transhydrogenase (EC 1.6.1.3), encoded by (WP_068146748.1 and WP_068146964.1) or (WP_068146751.1 and WP_068146964.1).
- 2 H+ [cytosol] + Nitrate [cytosol] + Ubiquinol-8 [cytosol] → H2O [cytosol] + Nitrite [cytosol] + Ubiquinone-8 [cytosol] + 2 H+ [extracellular space]. Nitrate reductase (Ubiquinol-8), encoded by WP_068151380.1 and WP_068151383.1 and WP_068151385.1 and WP_068151387.1.
- 2 H+ [cytosol] + Nitrate [cytosol] + Ubiquinol-8 [cytosol] → H2O [cytosol] + Nitrite [cytosol] + Ubiquinone-8 [cytosol] + 2 H+ [periplasm]. Nitrate reductase (Ubiquinol-8) (periplasm), encoded by WP_068151380.1 and WP_068151383.1 and WP_068151385.1 and WP_068151387.1.
- H+ + Nicotinamide adenine dinucleotide phosphate - reduced + Ubiquinone → Nicotinamide adenine dinucleotide phosphate + Ubiquinol in the cytosol. QRr, encoded by WP_068146859.1.
- Nicotinamide adenine dinucleotide - reduced [cytosol] + Nicotinamide adenine dinucleotide phosphate [cytosol] + 2 H+ [extracellular space] → 2 H+ [cytosol] + Nicotinamide adenine dinucleotide [cytosol] + Nicotinamide adenine dinucleotide phosphate - reduced [cytosol]. NAD(P) transhydrogenase (EC 1.6.1.1), encoded by WP_068146748.1 and WP_068146964.1.
- Nicotinamide adenine dinucleotide - reduced [cytosol] + Nicotinamide adenine dinucleotide phosphate [cytosol] + 2 H+ [periplasm] → 2 H+ [cytosol] + Nicotinamide adenine dinucleotide [cytosol] + Nicotinamide adenine dinucleotide phosphate - reduced [cytosol]. NAD(P) transhydrogenase (periplasm) (EC 1.6.1.1), encoded by (WP_068146748.1 and WP_068146964.1) or (WP_068146751.1 and WP_068146964.1).
- H+ + Nicotinamide adenine dinucleotide phosphate - reduced + Oxidized thioredoxin → Nicotinamide adenine dinucleotide phosphate + Reduced thioredoxin in the cytosol. Thioredoxin reductase (NADPH) (EC 1.8.1.9), encoded by WP_068144355.1 or WP_068147348.1 or WP_068151557.1 or WP_082719914.1 or (WP_068143325.1 and WP_068151557.1) or (WP_068151557.1 and WP_082719914.1).
- 2 H+ [cytosol] + 2 Ferricytochrome c [cytosol] + Ubiquinol [cytosol] → 2 H+ [extracellular space] + 2 Ferrocytochrome c C42H53FeN8O6S2 [cytosol] + Ubiquinone [cytosol]. CYO1a, no gene assigned.
- 0.5 O2 + 2 Ferrocytochrome c C42H53FeN8O6S2 → H2O + 2 Ferricytochrome c in the cytosol. CYO1b, encoded by WP_068153055.1 and WP_068153057.1 and WP_068153064.1 and WP_068153497.1.
- 2-Demethylmenaquinol 8 [cytosol] + Dimethyl sulfoxide [extracellular space] → 2-Demethylmenaquinone 8 [cytosol] + Dimethyl sulfide [extracellular space] + H2O [extracellular space]. Dimethyl sulfoxide reductase (Demethylmenaquinol 8), no gene assigned.
- 2-Demethylmenaquinone 8 [cytosol] + 2 H+ [cytosol] + H2 [cytosol] → 2-Demethylmenaquinol 8 [cytosol] + 2 H+ [extracellular space]. Hydrogenase (Demethylmenaquinone-8: 2 protons) (EC 1.18.99.1), encoded by WP_068148924.1 and WP_068148926.1 and WP_068148930.1.
- 2-Demethylmenaquinone 8 [cytosol] + 2 H+ [cytosol] + H2 [cytosol] → 2-Demethylmenaquinol 8 [cytosol] + 2 H+ [periplasm]. Hydrogenase (Demethylmenaquinone-8: 2 protons) (periplasm) (EC 1.18.99.1), encoded by WP_068148924.1 and WP_068148926.1 and WP_068148930.1.
- 2 H+ [cytosol] + H2 [cytosol] + Menaquinone 8 [cytosol] → Menaquinol 8 [cytosol] + 2 H+ [periplasm]. Hydrogenase (menaquinone8: 2 protons) (periplasm), encoded by WP_068148924.1 and WP_068148926.1 and WP_068148930.1.
- 2 H+ [cytosol] + Menaquinol 8 [cytosol] + Nitrate [cytosol] → H2O [cytosol] + Menaquinone 8 [cytosol] + Nitrite [cytosol] + 2 H+ [extracellular space]. Nitrate reductase (Menaquinol-8), encoded by WP_068151380.1 and WP_068151383.1 and WP_068151385.1 and WP_068151387.1.
- L-Lactate + Menaquinone 8 → Menaquinol 8 + Pyruvate in the cytosol. L-Lactate dehydrogenase (menaquinone) (EC 1.1.2.3), encoded by WP_082720088.1.
- 2 H+ [cytosol] + Menaquinol 8 [cytosol] + Nitrate [cytosol] → H2O [cytosol] + Menaquinone 8 [cytosol] + Nitrite [cytosol] + 2 H+ [periplasm]. Nitrate reductase (Menaquinol-8) (periplasm), encoded by WP_068151380.1 and WP_068151383.1 and WP_068151385.1 and WP_068151387.1.